Target: A0A8I5ZLS1
Organism: Rattus norvegicus (translated from human by orthology)
Evidence: text mining, prediction, high-throughput screens or automatic expansion of pathway diagrams; not curated as such by hand
Identifier: A0A8I5ZLS1

Text-mined or predicted regulation:
1. Transcription factors without a cited paper, each regulates transcription of A0A8I5ZLS1: A0A8I5ZMQ8, E2f4, Ets1, Fos, Foxa1, Gata3 [PAZAR, DoRothEA confidence D]; Tfap2c [JASPAR, PAZAR, DoRothEA confidence C]